Adenosylcobalamin biosynthesis in Kribbella solani

Class: Cofactor biosynthesis. Proteins placed by automatic annotation (unreviewed entries).

Sub-pathway: cob(II)yrinate a,c-diamide from precorrin-2 (aerobic route)
Step 9 of 10: hydrogenobyrinic acid a,c-diamide synthase (glutamine-hydrolyzing) (EC 6.3.5.9). Genes: cobB (HDA44_002158, A0A841DR40)
  hydrogenobyrinate + 2 L-glutamine + 2 ATP + 2 H2O = hydrogenobyrinate a,c-diamide + 2 L-glutamate + 2 ADP + 2 phosphate + 2 H(+) [RHEA:12544]

Sub-pathway: adenosylcobalamin from cob(II)yrinate a,c-diamide
Step 2 of 7: corrinoid adenosyltransferase (EC 2.5.1.17). Genes: HDA44_000136 (A0A841DI57)
  2 cob(II)alamin + reduced [electron-transfer flavoprotein] + 2 ATP = 2 adenosylcob(III)alamin + 2 triphosphate + oxidized [electron-transfer flavoprotein] + 3 H(+) [RHEA:28671]
  2 cob(II)yrinate a,c diamide + reduced [electron-transfer flavoprotein] + 2 ATP = 2 adenosylcob(III)yrinate a,c-diamide + 2 triphosphate + oxidized [electron-transfer flavoprotein] + 3 H(+) [RHEA:11528]
Step 5 of 7: adenosylcobinamide-phosphate guanylyltransferase (EC 2.7.7.62); adenosylcobinamide kinase (EC 2.7.1.156). Genes: HDA44_002586 (A0A841DQN8)
  adenosylcob(III)inamide phosphate + GTP + H(+) = adenosylcob(III)inamide-GDP + diphosphate [RHEA:22712]
  adenosylcob(III)inamide + ATP = adenosylcob(III)inamide phosphate + ADP + H(+) [RHEA:15769]
  adenosylcob(III)inamide + GTP = adenosylcob(III)inamide phosphate + GDP + H(+) [RHEA:15765]
Step 7 of 7: adenosylcobinamide-GDP ribazoletransferase (EC 2.7.8.26). Genes: cobS (HDA44_002587, A0A841DR46)
  alpha-ribazole + adenosylcob(III)inamide-GDP = adenosylcob(III)alamin + GMP + H(+) [RHEA:16049]
  alpha-ribazole 5'-phosphate + adenosylcob(III)inamide-GDP = adenosylcob(III)alamin 5'-phosphate + GMP + H(+) [RHEA:23560]

Not placed at a step:
Other members. Genes: HDA44_000075 (A0A841DCF5), HDA44_000076 (A0A841DHZ1), cobD (HDA44_002165, A0A841DI58), cobQ (HDA44_002001, A0A841DPP7), HDA44_007233 (A0A841DZ33), HDA44_007230 (A0A841E0D1), HDA44_007231 (A0A841E4N7)
